# Protein modification > acetylation > NatB N-terminal acetylase complex > auxiliary component NAA25

Organism: Brassica rapa
Source: MapMan bin assignment (PLAZA 5.0)

Genes assigned to this bin (1):
- BraA10t43642Z

Identifier: 18.2.2.2
Parent bin: Protein modification > acetylation > NatB N-terminal acetylase complex
